# Glycerolipid metabolism - Oncorhynchus keta (chum salmon)
KEGG pathway oke00561
Organism: Oncorhynchus keta (chum salmon) (Eukaryotes > Animals > Fishes > other Teleostei)
Projected from a reference pathway through KEGG orthologs, so not all of it need apply to this organism.
Class: Metabolism > Lipid metabolism

## Triacylglycerol biosynthesis (module M00089, complete in this genome)
Step 1: sn-Glycerol 3-phosphate => 1-Acyl-sn-glycerol 3-phosphate. sn-Glycerol 3-phosphate + Acyl-CoA <=> 1-Acyl-sn-glycerol 3-phosphate + CoA (R00851, EC 2.3.1.15). Catalysed by glycerol-3-phosphate O-acyltransferase 1/2: gpam (118364687), gpat2 (118371718); glycerol-3-phosphate O-acyltransferase 3/4: 118358340, 118370478, agpat9l (118373260), 118375608, gpat3 (118387738), 118393209, 118393454.
Step 2: 1-Acyl-sn-glycerol 3-phosphate => Phosphatidate. Phosphatidate + CoA <=> 1-Acyl-sn-glycerol 3-phosphate + Acyl-CoA (R02241, EC 2.3.1.51). Catalysed by lysophosphatidate acyltransferase: 118385390, 118387386; lysocardiolipin and lysophospholipid acyltransferase: lclat1 (118362651); lysophospholipid acyltransferase 1/2: 118362309, mboat2a (118368491), 118382131, mboat2b (118386565), 118398813; lysophosphatidic acid acyltransferase / lysophosphatidylinositol acyltransferase: 118363681, 118367015, 118370144, 118372485, 118396674, agpat4 (118402796); lysophosphatidiate acyltransferase: 118398299, agpat5 (118402756).
Step 3: Phosphatidate => 1,2-Diacyl-sn-glycerol. Phosphatidate + H2O <=> 1,2-Diacyl-sn-glycerol + Orthophosphate (R02239, EC 3.1.3.4). Catalysed by phospholipid phosphatase: 118358529, 118363866, 118371595, plpp3 (118371675), 118374487, 118387890, 118389979, 118391525, 118392086, 118393466, 118394847, ppap2d (127914549), 127916700, 127930094, 127932542; phosphatidate phosphatase LPIN: 118361498, 118362145, 118371407, 118373562, 118388999, 118400560; diacylglycerol diphosphate phosphatase / phosphatidate phosphatase: 118368908, 118369884, 118393331, plpp5 (118400446).
Step 4: 1,2-Diacyl-sn-glycerol => Triacylglycerol. Triacylglycerol + CoA <=> 1,2-Diacyl-sn-glycerol + Acyl-CoA (R02251, EC 2.3.1.20). Catalysed by diacylglycerol O-acyltransferase 1: dgat1a (118372247), dgat1b (118381094), 118396564, 118399652; diacylglycerol O-acyltransferase 2: 118358328, 118381492, 118387285, 118390100, 118390170, 118391173.

## Acylglycerol degradation (module M00098, complete in this genome)
Step 1: Triacylglycerol => 1,2-Diacyl-sn-glycerol. Triacylglycerol + H2O <=> 1,2-Diacyl-sn-glycerol + Fatty acid (R02250, EC 3.1.1.3). Catalysed by bile salt-stimulated lipase: 118384856, 118385659, 118387578; patatin-like phospholipase domain-containing protein 3: 118372257, 118372261, 118392372, 118392564; patatin-like phospholipase domain-containing protein 2: 118379499, pnpla2 (118382408), pnpla1 (127913049); hepatic triacylglycerol lipase: 118394311; endothelial lipase: 118379842, 118394000.
Step 2: 1,2-Diacyl-sn-glycerol => 1-Acylglycerol. 1,2-Diacyl-sn-glycerol + H2O <=> 1-Acylglycerol + Fatty acid (R02687, EC 3.1.1.3). Catalysed by bile salt-stimulated lipase: 118384856, 118385659, 118387578; patatin-like phospholipase domain-containing protein 3: 118372257, 118372261, 118392372, 118392564; patatin-like phospholipase domain-containing protein 2: 118379499, pnpla2, pnpla1; hepatic triacylglycerol lipase: 118394311; endothelial lipase: 118379842, 118394000.
Step 3: 1-Acylglycerol => Glycerol. 1-Acylglycerol + H2O <=> Glycerol + Fatty acid (R01351, EC 3.1.1.23). Catalysed by acylglycerol lipase: 118361319, 118371817; abhydrolase domain-containing protein 16A: 118364557, 118377036.

## Further reactions
Glycerol => sn-Glycerol 3-phosphate. ATP + Glycerol <=> ADP + sn-Glycerol 3-phosphate (R00847, EC 2.7.1.30). Catalysed by glycerol kinase: 118366554, gk (118375311).
1-Acylglycerol => 1-Acyl-sn-glycerol 3-phosphate. ATP + 1-Acylglycerol <=> ADP + 1-Acyl-sn-glycerol 3-phosphate (R02757, EC 2.7.1.94). Catalysed by acylglycerol kinase: agk (118395838).
1-Acylglycerol => 1,2-Diacyl-sn-glycerol. Acyl-CoA + 1-Acylglycerol <=> CoA + 1,2-Diacyl-sn-glycerol (R03755, EC 2.3.1.22). Catalysed by 2-acylglycerol O-acyltransferase 2: 118378042, mogat3a (118381340), 118390098, 118391172; 2-acylglycerol O-acyltransferase 1: 118374416, 118397564; DGAT1/2-independent enzyme synthesizing storage lipids: 118394670, 118402093.
1,2-Diacyl-sn-glycerol => Phosphatidate. ATP + 1,2-Diacyl-sn-glycerol <=> ADP + Phosphatidate (R02240, EC 2.7.1.107). Catalysed by diacylglycerol kinase (ATP): 118357940, 118359946, 118360549, 118363961, dgkb (118364367), 118364971, 118365937, 118366007, dgkg (118366929), 118367420, 118371360, 118379640, 118386118, 118386425, 118388709, 118389201, si:dkey-172j4.3 (118392760), 118392780, 118393683, dgkzb (118396371).
Digalactosyl-diacylglycerol => 1,2-Diacyl-3-beta-D-galactosyl-sn-glycerol. Digalactosyl-diacylglycerol + H2O <=> 1,2-Diacyl-3-beta-D-galactosyl-sn-glycerol + D-Galactose (R04470, EC 3.2.1.22). Catalysed by alpha-galactosidase: gla (118380517).
Triacylglycerol => Fatty acid + 1,2-Diacyl-sn-glycerol. Glycerol + Fatty acid <=> Triacylglycerol (R01350, EC 3.1.1.34). Catalysed by lipoprotein lipase: lpla (118375122), lpl2a (118375123), 118388846, 118388857.
1-Acylglycerol => 1,2-Diacyl-sn-glycerol. 2,3-Dehydroacyl-CoA + 1-Acylglycerol <=> CoA + 1,2-Diacyl-sn-glycerol (R03756, EC 2.3.1.22). Catalysed by 2-acylglycerol O-acyltransferase 2: 118378042, mogat3a, 118390098, 118391172; 2-acylglycerol O-acyltransferase 1: 118374416, 118397564; DGAT1/2-independent enzyme synthesizing storage lipids: 118394670, 118402093.
Glycerone => Glycerone phosphate. ATP + Glycerone <=> ADP + Glycerone phosphate (R01011, EC 2.7.1.29). Catalysed by triose/dihydroxyacetone kinase / FAD-AMP lyase (cyclizing): 118382238, 127923862.
Glycerol <=> D-Glyceraldehyde. Glycerol + NAD+ <=> D-Glyceraldehyde + NADH + H+ (R01036, EC 1.1.1.21). Catalysed by aldehyde reductase: 118366198, 118392312.
D-Glyceraldehyde <=> D-Glycerate. D-Glyceraldehyde + NAD+ + H2O <=> D-Glycerate + NADH + H+ (R01752, EC 1.2.1.3). Catalysed by aldehyde dehydrogenase (NAD+): 118363315, aldh3a2b (118365915), 118372471, 118377516, 118377601, 118377603, 118381193, aldh16a1 (118384126); aldehyde dehydrogenase family 9 member A1: aldh9a1a.1 (118393555), aldh9a1b (118401913); aldehyde dehydrogenase family 7 member A1: aldh7a1 (118387278).
D-Glycerate => 2-Phospho-D-glycerate. D-Glycerate + ATP <=> 2-Phospho-D-glycerate + ADP (R08572, EC 2.7.1.165). Catalysed by glycerate 2-kinase: 118389625.
Glycerol <=> D-Glyceraldehyde. Glycerol + NADP+ <=> D-Glyceraldehyde + NADPH + H+ (R01041, EC 1.1.1.2, 1.1.1.21). Catalysed by alcohol dehydrogenase (NADP+): 118358836, akr1a1a (118377434), 118393571; aldehyde reductase: 118366198, 118392312.

## Modules complete in this genome
Acylglycerol degradation (M00098)
Triacylglycerol biosynthesis (M00089)
